Proline Metabolism (SMP0384605, PW392924)

Organism: Bacteroides faecis MAJ27
Category: Metabolite Pathway / Metabolic
Propagated by homology from SMP0000815

Summary
The creation of L-proline in E. coli starts with L-glutamic acid being phosphorylated through an ATP driven glutamate 5-kinase resulting in a L-glutamic acid 5-phosphate. This compound is then reduced through an NADPH driven gamma glutamyl phosphate reductase resulting in the release of a phosphate, an NADP and a L-glutamic gamma-semialdehyde. L-glutamic gamma-semialdehyde is dehydrated spontaneously, resulting in a release of water,hydrogen ion and 1-Pyrroline-5-carboxylic acid. The latter compound is reduced by an NADPH driven pyrroline-5-carboxylate reductase which is then reduced to L-proline. L-proline works as a repressor of the pyrroline-5-carboxylate reductase enzyme and glutamate 5-kinase. Three genetic loci, proA, proB and proC control the biosynthesis of L-proline in E. coli.The pathway begins with a reaction that is catalyzed by γ-glutamyl kinase, which is encoded by proB. Next, NADPH-dependent reduction of γ-glutamyl phosphate to glutamate-5-semialdehyde, occurs through catalyzation by glutamate-5-semialdehyde dehydrogenase, encoded by proA. Following this, both enzymes join together in a multimeric bi-functional enzyme complex called γ-glutamyl kinase-GP-reductase multienzyme complex. This formation is thought to protect the highly labile glutamyl phosphate from the antagonistic nucleophilic and aqueous environment found in the cell. Finally, NADPH-dependent pyrroline-5-carboxylate reductase encoded by proC catalyzes the reduction of pyrroline 5-carboxylate into L-proline. Proline is metabolized in E. coli by returning to the form of L-glutamate, which is then degraded to α-ketoglutarate,which serves as an intermediary of the TCA cycle. Interestingly enough, L-glutamate, the obligate intermediate of the proline degradation pathway, is not able to serve as an outright source of carbon and energy for E. coli, because the rate at which glutamate transport supplies exogenous glutamate is not adequate. The process by which proline is turned into L-glutamate starts with L-proline interacting with ubiquinone through a bifunctional protein putA resulting in an ubiquinol, a hydrogen ion and a 1-pyrroline-5-carboxylic acid. The latter compound is then hydrated spontaneously resulting in a L-glutamic gamma-semialdehyde. This compound is then processed by interacting with water through an NAD driven bifunctional protein putA resulting in a hydrogen ion, NADH and L-glutamic acid.

Compounds and other labels in the diagram
1-Pyrroline-5-carboxylic acid; Adenosine diphosphate; Adenosine triphosphate; Hydrogen Ion; L-Glutamic acid; L-Glutamic acid 5-phosphate; L-Glutamic γ-semialdehyde; L-Proline; NAD; NADH; NADP; NADPH; Phosphate; Ubiquinol-1; Ubiquinone-1; Water

Reactions among these elements
1. L-Glutamic γ-semialdehyde <=> 1-Pyrroline-5-carboxylic acid